Lipopolysaccharide biosynthesis in Cytobacillus horneckiae

Class: Bacterial outer membrane biogenesis. Proteins placed by automatic annotation (unreviewed entries).

Member: 3-deoxy-8-phosphooctulonate synthase (EC 2.5.1.55). Genes: kdsA (CWS20_13515, A0A2N0ZFE4)
  D-arabinose 5-phosphate + phosphoenolpyruvate + H2O = 3-deoxy-alpha-D-manno-2-octulosonate-8-phosphate + phosphate [RHEA:14053]
